Phospholipid metabolism in Taeniopygia guttata

Class: Lipid metabolism. Proteins placed by automatic annotation (unreviewed entries).

Member: phosphatidate phosphatase (EC 3.1.3.4); diacylglycerol diphosphate phosphatase (EC 3.6.1.75). Genes: PLPP4 (H0ZLS1)
  a 1,2-diacyl-sn-glycero-3-phosphate + H2O = a 1,2-diacyl-sn-glycerol + phosphate [RHEA:27429]
  a 1,2-diacyl-sn-glycerol 3-diphosphate + H2O = a 1,2-diacyl-sn-glycero-3-phosphate + phosphate + H(+) [RHEA:27449]
  1-(9Z-octadecenoyl)-sn-glycero-3-phosphate + H2O = 1-(9Z-octadecenoyl)-sn-glycerol + phosphate [RHEA:39835]
  1,2-dioctanoyl-sn-glycero-3-diphosphate + H2O = 1,2-dioctanoyl-sn-glycero-3-phosphate + phosphate + H(+) [RHEA:42856]
  1,2-dioctanoyl-sn-glycero-3-phosphate + H2O = 1,2-dioctanoyl-sn-glycerol + phosphate [RHEA:42860]
Member: phosphatidate phosphatase (EC 3.1.3.4); diacylglycerol diphosphate phosphatase (EC 3.6.1.75); 2-lysophosphatidate phosphatase (EC 3.1.3.106). Genes: PLPP1 (A0A674GPC6)
  a 1,2-diacyl-sn-glycero-3-phosphate + H2O = a 1,2-diacyl-sn-glycerol + phosphate [RHEA:27429]
  sphing-4-enine 1-phosphate + H2O = sphing-4-enine + phosphate [RHEA:27518]
  1,2-di-(9Z-octadecenoyl)-sn-glycero-3-phosphate + H2O = 1,2-di-(9Z-octadecenoyl)-sn-glycerol + phosphate [RHEA:43244]
  (9Z)-octadecenoyl-sn-glycero-3-phosphate + H2O = (9Z-octadecenoyl)-glycerol + phosphate [RHEA:50884]
  1,2-dihexadecanoyl-sn-glycero-3-phosphate + H2O = 1,2-dihexadecanoyl-sn-glycerol + phosphate [RHEA:43236]
  N-(9Z-octadecenoyl)-ethanolamine phosphate + H2O = N-(9Z-octadecenoyl) ethanolamine + phosphate [RHEA:62160]
  N-(octanoyl)-sphing-4-enine-1-phosphate + H2O = N-octanoylsphing-4-enine + phosphate [RHEA:62040]
  a monoacyl-sn-glycero-3-phosphate + H2O = a monoacylglycerol + phosphate [RHEA:46736]
  an N-acylsphing-4-enine 1-phosphate + H2O = an N-acylsphing-4-enine + phosphate [RHEA:33743]
  a 1,2-diacyl-sn-glycerol 3-diphosphate + H2O = a 1,2-diacyl-sn-glycero-3-phosphate + phosphate + H(+) [RHEA:27449]
  1-(9Z-octadecenoyl)-sn-glycero-3-phosphate + H2O = 1-(9Z-octadecenoyl)-sn-glycerol + phosphate [RHEA:39835]
  a 1-acyl-sn-glycero-3-phosphate + H2O = a 1-acyl-sn-glycerol + phosphate [RHEA:33155]
  1-hexadecanoyl-2-(9Z-octadecenoyl)-sn-glycero-3-phosphate + H2O = 1-hexadecanoyl-2-(9Z-octadecenoyl)-sn-glycerol + phosphate [RHEA:41255]
Member: phosphatidate phosphatase (EC 3.1.3.4); diacylglycerol diphosphate phosphatase (EC 3.6.1.75); 2-lysophosphatidate phosphatase (EC 3.1.3.106). Genes: PLPP1 (A0A674GRH5)
  a 1,2-diacyl-sn-glycero-3-phosphate + H2O = a 1,2-diacyl-sn-glycerol + phosphate [RHEA:27429]
  an N-acylsphing-4-enine 1-phosphate + H2O = an N-acylsphing-4-enine + phosphate [RHEA:33743]
  N-(9Z-octadecenoyl)-ethanolamine phosphate + H2O = N-(9Z-octadecenoyl) ethanolamine + phosphate [RHEA:62160]
  (9Z)-octadecenoyl-sn-glycero-3-phosphate + H2O = (9Z-octadecenoyl)-glycerol + phosphate [RHEA:50884]
  1,2-di-(9Z-octadecenoyl)-sn-glycero-3-phosphate + H2O = 1,2-di-(9Z-octadecenoyl)-sn-glycerol + phosphate [RHEA:43244]
  N-(octanoyl)-sphing-4-enine-1-phosphate + H2O = N-octanoylsphing-4-enine + phosphate [RHEA:62040]
  1,2-dihexadecanoyl-sn-glycero-3-phosphate + H2O = 1,2-dihexadecanoyl-sn-glycerol + phosphate [RHEA:43236]
  sphing-4-enine 1-phosphate + H2O = sphing-4-enine + phosphate [RHEA:27518]
  a monoacyl-sn-glycero-3-phosphate + H2O = a monoacylglycerol + phosphate [RHEA:46736]
  a 1,2-diacyl-sn-glycerol 3-diphosphate + H2O = a 1,2-diacyl-sn-glycero-3-phosphate + phosphate + H(+) [RHEA:27449]
  1-(9Z-octadecenoyl)-sn-glycero-3-phosphate + H2O = 1-(9Z-octadecenoyl)-sn-glycerol + phosphate [RHEA:39835]
  a 1-acyl-sn-glycero-3-phosphate + H2O = a 1-acyl-sn-glycerol + phosphate [RHEA:33155]
  1-hexadecanoyl-2-(9Z-octadecenoyl)-sn-glycero-3-phosphate + H2O = 1-hexadecanoyl-2-(9Z-octadecenoyl)-sn-glycerol + phosphate [RHEA:41255]
Member: phosphatidate phosphatase (EC 3.1.3.4); diacylglycerol diphosphate phosphatase (EC 3.6.1.75). Genes: PLPP4 (A0A674GJJ1)
  a 1,2-diacyl-sn-glycero-3-phosphate + H2O = a 1,2-diacyl-sn-glycerol + phosphate [RHEA:27429]
  1-(9Z-octadecenoyl)-sn-glycero-3-phosphate + H2O = 1-(9Z-octadecenoyl)-sn-glycerol + phosphate [RHEA:39835]
  a 1,2-diacyl-sn-glycerol 3-diphosphate + H2O = a 1,2-diacyl-sn-glycero-3-phosphate + phosphate + H(+) [RHEA:27449]
  1,2-dioctanoyl-sn-glycero-3-phosphate + H2O = 1,2-dioctanoyl-sn-glycerol + phosphate [RHEA:42860]
  1,2-dioctanoyl-sn-glycero-3-diphosphate + H2O = 1,2-dioctanoyl-sn-glycero-3-phosphate + phosphate + H(+) [RHEA:42856]
Member: phosphatidate phosphatase (EC 3.1.3.4); diacylglycerol diphosphate phosphatase (EC 3.6.1.75); 2-lysophosphatidate phosphatase (EC 3.1.3.106). Genes: PLPP1 (H0YWC7)
  a 1,2-diacyl-sn-glycero-3-phosphate + H2O = a 1,2-diacyl-sn-glycerol + phosphate [RHEA:27429]
  1,2-di-(9Z-octadecenoyl)-sn-glycero-3-phosphate + H2O = 1,2-di-(9Z-octadecenoyl)-sn-glycerol + phosphate [RHEA:43244]
  a monoacyl-sn-glycero-3-phosphate + H2O = a monoacylglycerol + phosphate [RHEA:46736]
  (9Z)-octadecenoyl-sn-glycero-3-phosphate + H2O = (9Z-octadecenoyl)-glycerol + phosphate [RHEA:50884]
  1,2-dihexadecanoyl-sn-glycero-3-phosphate + H2O = 1,2-dihexadecanoyl-sn-glycerol + phosphate [RHEA:43236]
  N-(9Z-octadecenoyl)-ethanolamine phosphate + H2O = N-(9Z-octadecenoyl) ethanolamine + phosphate [RHEA:62160]
  N-(octanoyl)-sphing-4-enine-1-phosphate + H2O = N-octanoylsphing-4-enine + phosphate [RHEA:62040]
  an N-acylsphing-4-enine 1-phosphate + H2O = an N-acylsphing-4-enine + phosphate [RHEA:33743]
  sphing-4-enine 1-phosphate + H2O = sphing-4-enine + phosphate [RHEA:27518]
  a 1,2-diacyl-sn-glycerol 3-diphosphate + H2O = a 1,2-diacyl-sn-glycero-3-phosphate + phosphate + H(+) [RHEA:27449]
  1-(9Z-octadecenoyl)-sn-glycero-3-phosphate + H2O = 1-(9Z-octadecenoyl)-sn-glycerol + phosphate [RHEA:39835]
  a 1-acyl-sn-glycero-3-phosphate + H2O = a 1-acyl-sn-glycerol + phosphate [RHEA:33155]
  1-hexadecanoyl-2-(9Z-octadecenoyl)-sn-glycero-3-phosphate + H2O = 1-hexadecanoyl-2-(9Z-octadecenoyl)-sn-glycerol + phosphate [RHEA:41255]
Member: phosphatidate phosphatase (EC 3.1.3.4); diacylglycerol diphosphate phosphatase (EC 3.6.1.75); 2-lysophosphatidate phosphatase (EC 3.1.3.106). Genes: PLPP1 (A0A674GZS6)
  a 1,2-diacyl-sn-glycero-3-phosphate + H2O = a 1,2-diacyl-sn-glycerol + phosphate [RHEA:27429]
  (9Z)-octadecenoyl-sn-glycero-3-phosphate + H2O = (9Z-octadecenoyl)-glycerol + phosphate [RHEA:50884]
  a monoacyl-sn-glycero-3-phosphate + H2O = a monoacylglycerol + phosphate [RHEA:46736]
  1,2-dihexadecanoyl-sn-glycero-3-phosphate + H2O = 1,2-dihexadecanoyl-sn-glycerol + phosphate [RHEA:43236]
  an N-acylsphing-4-enine 1-phosphate + H2O = an N-acylsphing-4-enine + phosphate [RHEA:33743]
  1,2-di-(9Z-octadecenoyl)-sn-glycero-3-phosphate + H2O = 1,2-di-(9Z-octadecenoyl)-sn-glycerol + phosphate [RHEA:43244]
  sphing-4-enine 1-phosphate + H2O = sphing-4-enine + phosphate [RHEA:27518]
  N-(9Z-octadecenoyl)-ethanolamine phosphate + H2O = N-(9Z-octadecenoyl) ethanolamine + phosphate [RHEA:62160]
  N-(octanoyl)-sphing-4-enine-1-phosphate + H2O = N-octanoylsphing-4-enine + phosphate [RHEA:62040]
  a 1,2-diacyl-sn-glycerol 3-diphosphate + H2O = a 1,2-diacyl-sn-glycero-3-phosphate + phosphate + H(+) [RHEA:27449]
  1-(9Z-octadecenoyl)-sn-glycero-3-phosphate + H2O = 1-(9Z-octadecenoyl)-sn-glycerol + phosphate [RHEA:39835]
  1-hexadecanoyl-2-(9Z-octadecenoyl)-sn-glycero-3-phosphate + H2O = 1-hexadecanoyl-2-(9Z-octadecenoyl)-sn-glycerol + phosphate [RHEA:41255]
  a 1-acyl-sn-glycero-3-phosphate + H2O = a 1-acyl-sn-glycerol + phosphate [RHEA:33155]
Member: phosphatidate phosphatase (EC 3.1.3.4); diacylglycerol diphosphate phosphatase (EC 3.6.1.75); 2-lysophosphatidate phosphatase (EC 3.1.3.106). Genes: PLPP1 (A0A674HAY5)
  a 1,2-diacyl-sn-glycero-3-phosphate + H2O = a 1,2-diacyl-sn-glycerol + phosphate [RHEA:27429]
  N-(octanoyl)-sphing-4-enine-1-phosphate + H2O = N-octanoylsphing-4-enine + phosphate [RHEA:62040]
  sphing-4-enine 1-phosphate + H2O = sphing-4-enine + phosphate [RHEA:27518]
  (9Z)-octadecenoyl-sn-glycero-3-phosphate + H2O = (9Z-octadecenoyl)-glycerol + phosphate [RHEA:50884]
  N-(9Z-octadecenoyl)-ethanolamine phosphate + H2O = N-(9Z-octadecenoyl) ethanolamine + phosphate [RHEA:62160]
  a monoacyl-sn-glycero-3-phosphate + H2O = a monoacylglycerol + phosphate [RHEA:46736]
  1,2-di-(9Z-octadecenoyl)-sn-glycero-3-phosphate + H2O = 1,2-di-(9Z-octadecenoyl)-sn-glycerol + phosphate [RHEA:43244]
  an N-acylsphing-4-enine 1-phosphate + H2O = an N-acylsphing-4-enine + phosphate [RHEA:33743]
  1,2-dihexadecanoyl-sn-glycero-3-phosphate + H2O = 1,2-dihexadecanoyl-sn-glycerol + phosphate [RHEA:43236]
  1-(9Z-octadecenoyl)-sn-glycero-3-phosphate + H2O = 1-(9Z-octadecenoyl)-sn-glycerol + phosphate [RHEA:39835]
  a 1,2-diacyl-sn-glycerol 3-diphosphate + H2O = a 1,2-diacyl-sn-glycero-3-phosphate + phosphate + H(+) [RHEA:27449]
  a 1-acyl-sn-glycero-3-phosphate + H2O = a 1-acyl-sn-glycerol + phosphate [RHEA:33155]
  1-hexadecanoyl-2-(9Z-octadecenoyl)-sn-glycero-3-phosphate + H2O = 1-hexadecanoyl-2-(9Z-octadecenoyl)-sn-glycerol + phosphate [RHEA:41255]
Other members. Genes: LPCAT2 (H0ZAD8), LPCAT1 (H0ZDT5), PLPP5 (H1A3X3)
